INSR
Organism: Equus caballus

Ligands in cell-cell communication lists:
- AHSG: listed by ConnectomeDB2025; inferred from the human pair; PMID 7906861
- IGF2 (Insulin-like growth factor 2): listed by ConnectomeDB2025; inferred from the human pair; PMID 9281335
- INS (Insulin): listed by ConnectomeDB2025; inferred from the human pair; PMID 2550426